Organism: Lotus japonicus
Source: MapMan bin assignment (MapMan store resource 543)

Genes assigned to this bin (1):
- lotjagi2g1v0301400

MapMan bin: Photosynthesis > photophosphorylation > chlororespiration > NADH dehydrogenase-like (NDH) complex > lumen subcomplex L > component PnsL2/PQL1
Identifier: 1.1.8.1.4.2
Parent bin: Photosynthesis > photophosphorylation > chlororespiration > NADH dehydrogenase-like (NDH) complex > lumen subcomplex L
